Fatty acid biosynthesis in Sphingobium boeckii

Class: Lipid metabolism. Proteins placed by automatic annotation (unreviewed entries).

Member: enoyl-[acyl-carrier-protein] reductase (NADH) (EC 1.3.1.9). Genes: FHS49_000537 (A0A7W9EEC5)
  a 2,3-saturated acyl-[ACP] + NAD(+) = a (2E)-enoyl-[ACP] + NADH + H(+) [RHEA:10240]
Member: beta-ketoacyl-[acyl-carrier-protein] synthase III (EC 2.3.1.180). Genes: fabH (FHS49_003586, A0A7W9EFW3)
  malonyl-[ACP] + acetyl-CoA + H(+) = 3-oxobutanoyl-[ACP] + CO2 + CoA [RHEA:12080]
Member: 3-oxoacyl-[acyl-carrier-protein] reductase (EC 1.1.1.100). Genes: FHS49_001061 (A0A7W9ED99)
  a (3R)-hydroxyacyl-[ACP] + NADP(+) = a 3-oxoacyl-[ACP] + NADPH + H(+) [RHEA:17397]
Member: beta-ketoacyl-[acyl-carrier-protein] synthase I (EC 2.3.1.41); beta-ketoacyl-[acyl-carrier-protein] synthase II (EC 2.3.1.179). Genes: FHS49_001059 (A0A7W9AGI9)
  a fatty acyl-[ACP] + malonyl-[ACP] + H(+) = a 3-oxoacyl-[ACP] + holo-[ACP] + CO2 [RHEA:22836]
  (9Z)-hexadecenoyl-[ACP] + malonyl-[ACP] + H(+) = 3-oxo-(11Z)-octadecenoyl-[ACP] + holo-[ACP] + CO2 [RHEA:55040]
Other members. Genes: FHS49_001612 (A0A7W9AH91), FHS49_001913 (A0A7W9AHQ4), acpP (FHS49_001060, A0A7W9EDF3)
